RNA biosynthesis > RNA polymerase II-dependent transcription > transcription co-activation > SAGA complex > component CHR5
Tripterygium wilfordii, MapMan bin assignment (PLAZA 5.0)

Identifier: 15.3.4.3.4
Parent bin: RNA biosynthesis > RNA polymerase II-dependent transcription > transcription co-activation > SAGA complex

Genes assigned to this bin (2):
- TWI31G0116
- TWI75G1602
